Organism: Marinobacter orientalis. Proteins placed by automatic annotation (unreviewed entries).

Member. Genes: HIU99_10870 (A0A7Y0RD93)
  apo-[peptidyl-carrier protein] + CoA = holo-[peptidyl-carrier protein] + adenosine 3',5'-bisphosphate + H(+) [RHEA:46228]
  apo-[aryl-carrier protein] + CoA = holo-[aryl-carrier protein] + adenosine 3',5'-bisphosphate + H(+) [RHEA:48404]

Pathway: enterobactin biosynthesis (siderophore biosynthesis) in Marinobacter orientalis.
